One subsystem of EMBL GEMs Pedobacter arcticus A12, a genome-scale metabolic model of Pedobacter arcticus A12: 8 reactions and 5 genes.
The model file names no subsystems; reactions are grouped by the subsystem or pathway that their identifiers have in BiGG, VMH, KEGG or MetaCyc, so a group may be only a fragment of its pathway.

- Agmatine + H2O -> H+ + Ammonium + N-Carbamoylputrescine in the cytosol. Agmatine deaminase (EC 3.5.3.12), encoded by WP_017259452.1.
- 2 H+ + 2 H2O + N-Carbamoylputrescine -> Bicarbonate + Ammonium + Putrescine in the cytosol. N-carbamoylputrescine amidohydrolase, encoded by WP_017259454.1.
- Allantoin + H2O -> Allantoate + H+ in the cytosol. Allantoinase (EC 3.5.2.5), encoded by WP_017257424.1.
- CO2 + 5,10-Methylenetetrahydrofolate + NADH + Ammonium -> Glycine + NAD+ + 5,6,7,8-Tetrahydrofolate in the cytosol. GLYCL 2 (EC 2.1.2.10), encoded by WP_017256903.1.
- CO2 + H2O <-> Carbonic acid in the cytosol. Carboxylic acid dissociation, encoded by WP_017259377.1.
- 3 Ubiquinol-8 [cytosol] + 2 H+ [periplasm] + Nitrite [periplasm] -> 3 Ubiquinone-8 [cytosol] + 2 H2O [periplasm] + Ammonium [periplasm]. Nitrite Reductase (Ubiquinole-8, periplasm), no gene assigned.
- 3 Menaquinol 8 [cytosol] + 2 H+ [periplasm] + Nitrite [periplasm] -> 3 Menaquinone 8 [cytosol] + 2 H2O [periplasm] + Ammonium [periplasm]. Nitrite Reductase (Menaquinole-8, periplasm), no gene assigned.
- 2 H+ + H2O + (-)-Ureidoglycolate -> CO2 + Glyoxylate + 2 Ammonium in the cytosol. Ureidoglycolate hydrolase (EC 3.5.3.19), no gene assigned.

Subsystem: Nitrogen metabolism